Pathway: Pantothenate and CoA biosynthesis - Gardnerella vaginalis HMP9231
KEGG pathway gvh00770
Organism: Gardnerella vaginalis HMP9231 (Prokaryotes > Bacteria > Actinomycetota > Gardnerella)
Projected from a reference pathway through KEGG orthologs, so not all of it need apply to this organism.
Class: Metabolism > Metabolism of cofactors and vitamins

Coenzyme A biosynthesis, pantothenate => CoA (module M00120, partly present):
1. Pantothenate => D-4'-Phosphopantothenate. ATP + Pantothenate <=> ADP + D-4'-Phosphopantothenate (R03018, EC 2.7.1.33). Catalysed by type III pantothenate kinase: HMPREF9231_0649.
2. D-4'-Phosphopantothenate => (R)-4'-Phosphopantothenoyl-L-cysteine. Reaction R04230 or R04231. No gene is listed for this step.
3. (R)-4'-Phosphopantothenoyl-L-cysteine => Pantetheine 4'-phosphate. Reaction R03269. No gene is listed for this step.
4. Pantetheine 4'-phosphate <=> Dephospho-CoA. ATP + Pantetheine 4'-phosphate <=> Diphosphate + Dephospho-CoA (R03035, EC 2.7.7.3). Catalysed by pantetheine-phosphate adenylyltransferase: coaD (HMPREF9231_0402).
5. Dephospho-CoA => CoA. ATP + Dephospho-CoA <=> ADP + CoA (R00130, EC 2.7.1.24). Catalysed by dephospho-CoA kinase: coaE (HMPREF9231_0594).

Further reactions:
- 2-Dehydropantoate <=> (R)-Pantoate. (R)-Pantoate + NADP+ <=> 2-Dehydropantoate + NADPH + H+ (R02472, EC 1.1.1.169). Catalysed by 2-dehydropantoate 2-reductase: HMPREF9231_0081.
- L-Valine <=> 3-Methyl-2-oxobutanoic acid. L-Valine + 2-Oxoglutarate <=> 3-Methyl-2-oxobutanoic acid + L-Glutamate (R01214, EC 2.6.1.42). Catalysed by branched-chain amino acid aminotransferase: ilvE (HMPREF9231_0841).
- CoA + Apo-[acyl-carrier protein] => Acyl-carrier protein + Adenosine 3',5'-bisphosphate. CoA + Apo-[acyl-carrier protein] <=> Adenosine 3',5'-bisphosphate + Acyl-carrier protein (R01625, EC 2.7.8.7). Catalysed by holo-[acyl-carrier protein] synthase: HMPREF9231_0309.
- Pyruvate => (S)-2-Acetolactate. (S)-2-Acetolactate + CO2 <=> 2 Pyruvate (R00226, EC 2.2.1.6). Catalysed by acetolactate synthase I/II/III large subunit: HMPREF9231_0674.
- Pantetheine => Pantetheine 4'-phosphate. ATP + Pantetheine <=> ADP + Pantetheine 4'-phosphate (R02971, EC 2.7.1.33). Catalysed by type III pantothenate kinase: HMPREF9231_0649.
- N-((R)-Pantothenoyl)-L-cysteine => (R)-4'-Phosphopantothenoyl-L-cysteine. ATP + N-((R)-Pantothenoyl)-L-cysteine <=> ADP + (R)-4'-Phosphopantothenoyl-L-cysteine (R04391, EC 2.7.1.33). Catalysed by type III pantothenate kinase: HMPREF9231_0649.
